AGORA2 Helicobacter pullorum MIT 98 5489: Glycerophospholipid metabolism (part 2 of 2)
Organism: Helicobacter pullorum MIT 98 5489
165 reactions and 13 genes.
Reactions are grouped by the subsystem they have in other AGORA2 strains.

- CDP-1,2-dianteisopentadecanoylglycerol (12-methyl-tetradecanoyl, anteiso-C15) + Glycerol 3-phosphate -> CMP + H+ + Phosphatidylglycerophosphate (12-methyl-tetradecanoyl, anteiso-C15) in the cytoplasm. anteisopentadecanoyl-CDPdiacylglycerolsn-glycerol-3-phosphate 3-phosphatidyltransferase (EC 2.7.8.5), encoded by 537972.5.peg.1353.
- H2O + Phosphatidylglycerophosphate (12-methyl-tetradecanoyl, anteiso-C15) -> Phosphatidylglycerol (12-methyl-tetradecanoyl, anteiso-C15) + phosphate in the cytoplasm. anteisopentadecanoyl-Phosphatidylglycerophosphate phosphohydrolase (EC 3.1.3.27), encoded by 537972.5.peg.493.
- CDP-1,2-dianteisopentadecanoylglycerol (12-methyl-tetradecanoyl, anteiso-C15) + L-serine -> CMP + H+ + Phosphatidylserine (12-methyl-tetradecanoyl, anteiso-C15) in the cytoplasm. anteisopentadecanoyl-CDPdiacylglycerol-serine O-phosphatidyltransferase (EC 2.7.8.8), encoded by 537972.5.peg.635.
- H+ + Phosphatidylserine (12-methyl-tetradecanoyl, anteiso-C15) -> CO2 + Phosphatidylethanolamine (12-methyl-tetradecanoyl, anteiso-C15) in the cytoplasm. anteisopentadecanoyl-phosphatidylserine decarboxylase (EC 4.1.1.65), encoded by 537972.5.peg.1379.
- fa4coa,Anteiso-C15:0 CoA Anteisopentadecanoyl-CoA + Glycerol 3-phosphate + H+ -> 1-anteisopentadecanoyl-sn-glycerol 3-phosphate (12-methyl-tetradecanoyl, anteiso-C15) + CoA in the cytoplasm. anteisopentadecanoyl-glycerol-3-phosphate O-acyltransferase (EC 2.3.1.15), encoded by 537972.5.peg.608 and 537972.5.peg.739.
- 1-anteisoheptadecanoyl-sn-glycerol 3-phosphate (14-methyl-hexadecanoyl, anteiso-C17) + fa12coa,Anteiso-C17:0 CoA Anteisoheptadecanoyl-CoA -> CoA + 1,2-dianteisoheptadecanoyl-sn-glycerol 3-phosphate (14-methyl-hexadecanoyl, anteiso-C17) in the cytoplasm. anteisoheptadecanoyl-1-acylglycerol-3-phosphate O-acyltransferase (EC 2.3.1.51), encoded by 537972.5.peg.585.
- CTP + H+ + 1,2-dianteisoheptadecanoyl-sn-glycerol 3-phosphate (14-methyl-hexadecanoyl, anteiso-C17) -> CDP-1,2-dianteisoheptadecanoylglycerol (14-methyl-hexadecanoyl, anteiso-C17) + Diphosphate in the cytoplasm. anteisoheptadecanoyl-phosphatidate cytidylyltransferase (EC 2.7.7.41), encoded by 537972.5.peg.1068.
- CDP-1,2-dianteisoheptadecanoylglycerol (14-methyl-hexadecanoyl, anteiso-C17) + Glycerol 3-phosphate -> CMP + H+ + Phosphatidylglycerophosphate (14-methyl-hexadecanoyl, anteiso-C17) in the cytoplasm. anteisoheptadecanoyl-CDPdiacylglycerolsn-glycerol-3-phosphate 3-phosphatidyltransferase (EC 2.7.8.5), encoded by 537972.5.peg.1353.
- H2O + Phosphatidylglycerophosphate (14-methyl-hexadecanoyl, anteiso-C17) -> Phosphatidylglycerol (14-methyl-hexadecanoyl, anteiso-C17) + phosphate in the cytoplasm. anteisoheptadecanoyl-Phosphatidylglycerophosphate phosphohydrolase (EC 3.1.3.27), encoded by 537972.5.peg.493.
- CDP-1,2-dianteisoheptadecanoylglycerol (14-methyl-hexadecanoyl, anteiso-C17) + L-serine -> CMP + H+ + Phosphatidylserine (14-methyl-hexadecanoyl, anteiso-C17) in the cytoplasm. anteisoheptadecanoyl-CDPdiacylglycerol-serine O-phosphatidyltransferase (EC 2.7.8.8), encoded by 537972.5.peg.635.
- H+ + Phosphatidylserine (14-methyl-hexadecanoyl, anteiso-C17) -> CO2 + Phosphatidylethanolamine (14-methyl-hexadecanoyl, anteiso-C17) in the cytoplasm. anteisoheptadecanoyl-phosphatidylserine decarboxylase (EC 4.1.1.65), encoded by 537972.5.peg.1379.
- fa12coa,Anteiso-C17:0 CoA Anteisoheptadecanoyl-CoA + Glycerol 3-phosphate -> 1-anteisoheptadecanoyl-sn-glycerol 3-phosphate (14-methyl-hexadecanoyl, anteiso-C17) + CoA in the cytoplasm. anteisoheptadecanoyl-glycerol-3-phosphate O-acyltransferase (EC 2.3.1.15), encoded by 537972.5.peg.608 and 537972.5.peg.739.
- ATP + CoA + Pimelate -> AMP + Pimeloyl-CoA + Diphosphate in the cytoplasm. 6-carboxyhexanoate-CoA ligase (EC 6.2.1.14), no gene assigned.
- 1,2-Diacyl-sn-glycerol (didodecanoyl, n-C12:0) + ATP -> ADP + H+ + 1,2-didodecanoyl-sn-glycerol 3-phosphate in the cytoplasm. diacylglycerol kinase (n-C12:0) (EC 2.7.1.107), encoded by 537972.5.peg.1117.
- CTP + H+ + 1,2-didodecanoyl-sn-glycerol 3-phosphate -> CDP-1,2-didodecanoylglycerol + Diphosphate in the cytoplasm. CDP-diacylglycerol synthetase (n-C12:0) (EC 2.7.7.41), encoded by 537972.5.peg.1068.
- CDP-1,2-didodecanoylglycerol + Glycerol 3-phosphate -> CMP + H+ + Phosphatidylglycerophosphate (didodecanoyl, n-C12:0) in the cytoplasm. Phosphatidylglycerol synthase (n-C12:0) (EC 2.7.8.5), encoded by 537972.5.peg.1353.
- H2O + Phosphatidylglycerophosphate (didodecanoyl, n-C12:0) -> Phosphatidylglycerol (didodecanoyl, n-C12:0) + phosphate in the cytoplasm. phosphatidylglycerol phosphate phosphatase (n-C14:0) (EC 3.1.3.27), encoded by 537972.5.peg.493.
- H2O + Phosphatidylglycerol (didodecanoyl, n-C12:0) -> 2-Acyl-sn-glycero-3-phosphoglycerol (n-C12:0) + laurate + H+ in the cytoplasm. Phospholipase A1 (phosphatidylglycerol, n-C12:0) (EC 3.1.1.32), encoded by 537972.5.peg.564.
- H2O + Phosphatidylglycerol (didodecanoyl, n-C12:0) -> 1-Acyl-sn-glycero-3-phosphoglycerol (n-C12:0) + laurate + H+ in the cytoplasm. Phospholipase A2 (phosphatidylglycerol, n-C12:0) (EC 3.1.1.4), encoded by 537972.5.peg.564.
- CDP-1,2-didodecanoylglycerol + L-serine -> CMP + H+ + phosphatidylserine (didodecanoyl, n-C12:0) in the cytoplasm. Phosphatidylserine syntase (n-C12:0) (EC 2.7.8.8), encoded by 537972.5.peg.635.
- H+ + phosphatidylserine (didodecanoyl, n-C12:0) -> CO2 + phosphatidylethanolamine (didodecanoyl, n-C12:0) in the cytoplasm. Phosphatidylserine decarboxylase (n-C12:0) (EC 4.1.1.65), encoded by 537972.5.peg.1379.
- H2O + phosphatidylethanolamine (didodecanoyl, n-C12:0) -> 2-Acyl-sn-glycero-3-phosphoethanolamine (n-C12:0) + laurate + H+ in the cytoplasm. Phospholipase A1 (phosphatidylethanolamine, n-C12:0) (EC 3.1.1.32), encoded by 537972.5.peg.564.
- H2O + phosphatidylethanolamine (didodecanoyl, n-C12:0) -> 1-Acyl-sn-glycero-3-phosphoethanolamine (n-C12:0) + laurate + H+ in the cytoplasm. Phospholipase A2 (phosphatidylethanolamine, n-C12:0) (EC 3.1.1.4), encoded by 537972.5.peg.564.
- H2O + 1,2-didodecanoyl-sn-glycerol 3-phosphate -> 2-dodecanoyl-sn-glycerol 3-phosphate + laurate in the cytoplasm. Phospholipase A1 (phosphatidate, n-C12:0) (EC 3.1.1.32), encoded by 537972.5.peg.564.
- H2O + 1,2-didodecanoyl-sn-glycerol 3-phosphate -> 1-acyl-sn-glycerol 3-phosphate(2-) + laurate + H+ in the cytoplasm. Phospholipase A2 (phosphatidate, n-C12:0) (EC 3.1.1.4), encoded by 537972.5.peg.564.
- 1-acyl-sn-glycerol 3-phosphate(2-) + Dodecanoyl-ACP (n-C12:0ACP) -> acyl carrier protein + 1,2-didodecanoyl-sn-glycerol 3-phosphate in the cytoplasm. 1-tetradecanoyl-sn-glycerol 3-phosphate O-acyltransferase (n-C12:0) (EC 2.3.1.51), encoded by 537972.5.peg.585.
- 1,2-Diacyl-sn-glycerol (ditetradecanoyl, n-C14:0) + ATP -> ADP + H+ + 1,2-ditetradecanoyl-sn-glycerol 3-phosphate in the cytoplasm. diacylglycerol kinase (n-C14:0) (EC 2.7.1.107), encoded by 537972.5.peg.1117.
- 1,2-Diacyl-sn-glycerol (ditetradec-7-enoyl, n-C14:1) + ATP -> ADP + H+ + 1,2-ditetradec-7-enoyl-sn-glycerol 3-phosphate in the cytoplasm. diacylglycerol kinase (n-C14:1) (EC 2.7.1.107), encoded by 537972.5.peg.1117.
- CTP + H+ + 1,2-ditetradec-7-enoyl-sn-glycerol 3-phosphate -> CDP-1,2-ditetradec-7-enoylglycerol + Diphosphate in the cytoplasm. CDP-diacylglycerol synthetase (n-C14:1) (EC 2.7.7.41), encoded by 537972.5.peg.1068.
- CDP-1,2-ditetradec-7-enoylglycerol + Glycerol 3-phosphate -> CMP + H+ + Phosphatidylglycerophosphate (ditetradec-7-enoyl, n-C14:1) in the cytoplasm. Phosphatidylglycerol synthase (n-C14:1) (EC 2.7.8.5), encoded by 537972.5.peg.1353.
- H2O + Phosphatidylglycerophosphate (ditetradec-7-enoyl, n-C14:1) -> Phosphatidylglycerol (ditetradec-7-enoyl, n-C14:1) + phosphate in the cytoplasm. phosphatidylglycerol phosphate phosphatase (n-C14:1) (EC 3.1.3.27), encoded by 537972.5.peg.493.
- H2O + Phosphatidylglycerol (ditetradec-7-enoyl, n-C14:1) -> 2-Acyl-sn-glycero-3-phosphoglycerol (n-C14:1) + H+ + tetradecenoate (n-C14:1) in the cytoplasm. Phospholipase A1 (phosphatidylglycerol, n-C14:1) (EC 3.1.1.32), encoded by 537972.5.peg.564.
- H2O + Phosphatidylglycerol (ditetradec-7-enoyl, n-C14:1) -> 1-Acyl-sn-glycero-3-phosphoglycerol (n-C14:1) + H+ + tetradecenoate (n-C14:1) in the cytoplasm. Phospholipase A2 (phosphatidylglycerol, n-C14:1) (EC 3.1.1.4), encoded by 537972.5.peg.564.
- CDP-1,2-ditetradec-7-enoylglycerol + L-serine -> CMP + H+ + phosphatidylserine (ditetradec-7-enoyl, n-C14:1) in the cytoplasm. Phosphatidylserine syntase (n-C14:1) (EC 2.7.8.8), encoded by 537972.5.peg.635.
- H+ + phosphatidylserine (ditetradec-7-enoyl, n-C14:1) -> CO2 + phosphatidylethanolamine (ditetradec-7-enoyl, n-C14:1) in the cytoplasm. Phosphatidylserine decarboxylase (n-C14:1) (EC 4.1.1.65), encoded by 537972.5.peg.1379.
- H2O + phosphatidylethanolamine (ditetradec-7-enoyl, n-C14:1) -> 2-Acyl-sn-glycero-3-phosphoethanolamine (n-C14:1) + H+ + tetradecenoate (n-C14:1) in the cytoplasm. Phospholipase A1 (phosphatidylethanolamine, n-C14:1) (EC 3.1.1.32), encoded by 537972.5.peg.564.
- H2O + phosphatidylethanolamine (ditetradec-7-enoyl, n-C14:1) -> 1-Acyl-sn-glycero-3-phosphoethanolamine (n-C14:1) + H+ + tetradecenoate (n-C14:1) in the cytoplasm. Phospholipase A2 (phosphatidylethanolamine, n-C14:1) (EC 3.1.1.4), encoded by 537972.5.peg.564.
- H2O + 1,2-ditetradec-7-enoyl-sn-glycerol 3-phosphate -> 2-tetradec-7-enoyl-sn-glycerol 3-phosphate + tetradecenoate (n-C14:1) in the cytoplasm. Phospholipase A1 (phosphatidate, n-C14:1) (EC 3.1.1.32), encoded by 537972.5.peg.564.
- H2O + 1,2-ditetradec-7-enoyl-sn-glycerol 3-phosphate -> 1-tetradec-7-enoyl-sn-glycerol 3-phosphate + H+ + tetradecenoate (n-C14:1) in the cytoplasm. Phospholipase A2 (phosphatidate, n-C14:1) (EC 3.1.1.4), encoded by 537972.5.peg.564.
- 1-tetradec-7-enoyl-sn-glycerol 3-phosphate + cis-tetradec-7-enoyl-[acyl-carrier protein] (n-C14:1) -> acyl carrier protein + 1,2-ditetradec-7-enoyl-sn-glycerol 3-phosphate in the cytoplasm. 1-tetradec-7-enoyl-sn-glycerol 3-phosphate O-acyltransferase (n-C14:1) (EC 2.3.1.51), encoded by 537972.5.peg.585.
- 1,2-Diacyl-sn-glycerol (dihexadecanoyl, n-C16:0) + ATP -> ADP + H+ + 1,2-dihexadecanoyl-sn-glycerol 3-phosphate in the cytoplasm. diacylglycerol kinase (n-C16:0) (EC 2.7.1.107), encoded by 537972.5.peg.1117.
- 1,2-Diacyl-sn-glycerol (dihexadec-9-enoyl, n-C16:1) + ATP -> ADP + H+ + 1,2-dihexadec-9-enoyl-sn-glycerol 3-phosphate in the cytoplasm. diacylglycerol kinase (n-C16:1) (EC 2.7.1.107), encoded by 537972.5.peg.1117.
- CTP + H+ + 1,2-dihexadec-9-enoyl-sn-glycerol 3-phosphate -> CDP-1,2-dihexadec-9-enoylglycerol + Diphosphate in the cytoplasm. CDP-diacylglycerol synthetase (n-C16:1) (EC 2.7.7.41), encoded by 537972.5.peg.1068.
- CDP-1,2-dihexadec-9-enoylglycerol + Glycerol 3-phosphate -> CMP + H+ + Phosphatidylglycerophosphate (dihexadec-9-enoyl, n-C16:1) in the cytoplasm. Phosphatidylglycerol synthase (n-C16:1) (EC 2.7.8.5), encoded by 537972.5.peg.1353.
- H2O + Phosphatidylglycerophosphate (dihexadec-9-enoyl, n-C16:1) -> Phosphatidylglycerol (dihexadec-9-enoyl, n-C16:1) + phosphate in the cytoplasm. phosphatidylglycerol phosphate phosphatase (n-C16:1) (EC 3.1.3.27), encoded by 537972.5.peg.493.
- H2O + Phosphatidylglycerol (dihexadec-9-enoyl, n-C16:1) -> 2-Acyl-sn-glycero-3-phosphoglycerol (n-C16:1) + H+ + Hexadecenoate (n-C16:1) in the cytoplasm. Phospholipase A1 (phosphatidylglycerol, n-C16:1) (EC 3.1.1.32), encoded by 537972.5.peg.564.
- H2O + Phosphatidylglycerol (dihexadec-9-enoyl, n-C16:1) -> 1-Acyl-sn-glycero-3-phosphoglycerol (n-C16:1) + H+ + Hexadecenoate (n-C16:1) in the cytoplasm. Phospholipase A2 (phosphatidylglycerol, n-C16:1) (EC 3.1.1.4), encoded by 537972.5.peg.564.
- CDP-1,2-dihexadec-9-enoylglycerol + L-serine -> CMP + H+ + phosphatidylserine (dihexadec-9-enoyl, n-C16:1) in the cytoplasm. Phosphatidylserine syntase (n-C16:1) (EC 2.7.8.8), encoded by 537972.5.peg.635.
- H+ + phosphatidylserine (dihexadec-9-enoyl, n-C16:1) -> CO2 + phosphatidylethanolamine (dihexadec-9enoyl, n-C16:1) in the cytoplasm. Phosphatidylserine decarboxylase (n-C16:1) (EC 4.1.1.65), encoded by 537972.5.peg.1379.
- H2O + phosphatidylethanolamine (dihexadec-9enoyl, n-C16:1) -> 2-Acyl-sn-glycero-3-phosphoethanolamine (n-C16:1) + H+ + Hexadecenoate (n-C16:1) in the cytoplasm. Phospholipase A1 (phosphatidylethanolamine, n-C16:1) (EC 3.1.1.32), encoded by 537972.5.peg.564.
- H2O + phosphatidylethanolamine (dihexadec-9enoyl, n-C16:1) -> 1-Acyl-sn-glycero-3-phosphoethanolamine (n-C16:1) + H+ + Hexadecenoate (n-C16:1) in the cytoplasm. Phospholipase A2 (phosphatidylethanolamine, n-C16:1) (EC 3.1.1.4), encoded by 537972.5.peg.564.
- H2O + 1,2-dihexadec-9-enoyl-sn-glycerol 3-phosphate -> 2-hexadec-9-enoyl-sn-glycerol 3-phosphate + Hexadecenoate (n-C16:1) in the cytoplasm. Phospholipase A1 (phosphatidate, n-C16:1) (EC 3.1.1.32), encoded by 537972.5.peg.564.
- H2O + 1,2-dihexadec-9-enoyl-sn-glycerol 3-phosphate -> 1-hexadec-9-enoyl-sn-glycerol 3-phosphate + H+ + Hexadecenoate (n-C16:1) in the cytoplasm. Phospholipase A2 (phosphatidate, n-C16:1) (EC 3.1.1.4), encoded by 537972.5.peg.564.
- 1-hexadec-9-enoyl-sn-glycerol 3-phosphate + cis-hexadec-9-enoyl-[acyl-carrier protein] (n-C16:1) -> acyl carrier protein + 1,2-dihexadec-9-enoyl-sn-glycerol 3-phosphate in the cytoplasm. 1-hexadec-7-enoyl-sn-glycerol 3-phosphate O-acyltransferase (n-C16:1) (EC 2.3.1.51), encoded by 537972.5.peg.585.
- 1,2-Diacyl-sn-glycerol (dioctadecanoyl, n-C18:0) + ATP -> ADP + H+ + 1,2-dioctadecanoyl-sn-glycerol 3-phosphate in the cytoplasm. diacylglycerol kinase (n-C18:0) (EC 2.7.1.107), encoded by 537972.5.peg.1117.
- 1,2-Diacyl-sn-glycerol (dioctadec-11-enoyl, n-C18:1) + ATP -> ADP + H+ + 1,2-dioctadec-11-enoyl-sn-glycerol 3-phosphate in the cytoplasm. diacylglycerol kinase (n-C18:1) (EC 2.7.1.107), encoded by 537972.5.peg.1117.
- CTP + H+ + 1,2-dioctadec-11-enoyl-sn-glycerol 3-phosphate -> CDP-1,2-dioctadec-11-enoylglycerol + Diphosphate in the cytoplasm. CDP-diacylglycerol synthetase (n-C18:1) (EC 2.7.7.41), encoded by 537972.5.peg.1068.
- CDP-1,2-dioctadec-11-enoylglycerol + Glycerol 3-phosphate -> CMP + H+ + Phosphatidylglycerophosphate (dioctadec-11-enoyl, n-C18:1) in the cytoplasm. Phosphatidylglycerol synthase (n-C18:1) (EC 2.7.8.5), encoded by 537972.5.peg.1353.
- H2O + Phosphatidylglycerophosphate (dioctadec-11-enoyl, n-C18:1) -> Phosphatidylglycerol (dioctadec-11-enoyl, n-C18:1) + phosphate in the cytoplasm. phosphatidylglycerol phosphate phosphatase (n-C18:1) (EC 3.1.3.27), encoded by 537972.5.peg.493.
- H2O + Phosphatidylglycerol (dioctadec-11-enoyl, n-C18:1) -> 2-Acyl-sn-glycero-3-phosphoglycerol (n-C18:1) + H+ + octadecenoate (n-C18:1) in the cytoplasm. Phospholipase A1 (phosphatidylglycerol, n-C18:1) (EC 3.1.1.32), encoded by 537972.5.peg.564.
- H2O + Phosphatidylglycerol (dioctadec-11-enoyl, n-C18:1) -> 1-Acyl-sn-glycero-3-phosphoglycerol (n-C18:1) + H+ + octadecenoate (n-C18:1) in the cytoplasm. Phospholipase A2 (phosphatidylglycerol, n-C18:1) (EC 3.1.1.4), encoded by 537972.5.peg.564.
- CDP-1,2-dioctadec-11-enoylglycerol + L-serine -> CMP + H+ + phosphatidylserine (dioctadec-11-enoyl, n-C18:1) in the cytoplasm. Phosphatidylserine syntase (n-C18:1) (EC 2.7.8.8), encoded by 537972.5.peg.635.
- H+ + phosphatidylserine (dioctadec-11-enoyl, n-C18:1) -> CO2 + phosphatidylethanolamine (dioctadec-11-enoyl, n-C18:1) in the cytoplasm. Phosphatidylserine decarboxylase (n-C18:1) (EC 4.1.1.65), encoded by 537972.5.peg.1379.
- H2O + phosphatidylethanolamine (dioctadec-11-enoyl, n-C18:1) -> 2-Acyl-sn-glycero-3-phosphoethanolamine (n-C18:1) + H+ + octadecenoate (n-C18:1) in the cytoplasm. Phospholipase A1 (phosphatidylethanolamine, n-C18:1) (EC 3.1.1.32), encoded by 537972.5.peg.564.
- H2O + phosphatidylethanolamine (dioctadec-11-enoyl, n-C18:1) -> 1-Acyl-sn-glycero-3-phosphoethanolamine (n-C18:1) + H+ + octadecenoate (n-C18:1) in the cytoplasm. Phospholipase A2 (phosphatidylethanolamine, n-C18:1) (EC 3.1.1.4), encoded by 537972.5.peg.564.
- H2O + 1,2-dioctadec-11-enoyl-sn-glycerol 3-phosphate -> 2-octadec-11-enoyl-sn-glycerol 3-phosphate + octadecenoate (n-C18:1) in the cytoplasm. Phospholipase A1 (phosphatidate, n-C18:1) (EC 3.1.1.32), encoded by 537972.5.peg.564.
- H2O + 1,2-dioctadec-11-enoyl-sn-glycerol 3-phosphate -> 1-octadec-11-enoyl-sn-glycerol 3-phosphate + H+ + octadecenoate (n-C18:1) in the cytoplasm. Phospholipase A2 (phosphatidate, n-C18:1) (EC 3.1.1.4), encoded by 537972.5.peg.564.
- 1-octadec-11-enoyl-sn-glycerol 3-phosphate + cis-octadec-11-enoyl-[acyl-carrier protein] (n-C18:1) -> acyl carrier protein + 1,2-dioctadec-11-enoyl-sn-glycerol 3-phosphate in the cytoplasm. 1-octadec-7-enoyl-sn-glycerol 3-phosphate O-acyltransferase (n-C18:1) (EC 2.3.1.51), encoded by 537972.5.peg.585.
- Dodecanoyl-ACP (n-C12:0ACP) + Glycerol 3-phosphate -> 1-acyl-sn-glycerol 3-phosphate(2-) + acyl carrier protein in the cytoplasm. glycerol-3-phosphate acyltransferase (C12:0) (EC 2.3.1.15), encoded by 537972.5.peg.608 and 537972.5.peg.739.
- Glycerol 3-phosphate + Myristoyl-ACP (n-C14:0ACP) -> 1-tetradecanoyl-sn-glycerol 3-phosphate + acyl carrier protein in the cytoplasm. glycerol-3-phosphate acyltransferase (C14:0) (EC 2.3.1.15), encoded by 537972.5.peg.608 and 537972.5.peg.739.
- Glycerol 3-phosphate + cis-tetradec-7-enoyl-[acyl-carrier protein] (n-C14:1) -> 1-tetradec-7-enoyl-sn-glycerol 3-phosphate + acyl carrier protein in the cytoplasm. glycerol-3-phosphate acyltransferase (C14:1) (EC 2.3.1.15), encoded by 537972.5.peg.608 and 537972.5.peg.739.
- Glycerol 3-phosphate + Palmitoyl-ACP (n-C16:0ACP) -> 1-hexadecanoyl-sn-glycerol 3-phosphate + acyl carrier protein in the cytoplasm. glycerol-3-phosphate acyltransferase (C16:0) (EC 2.3.1.15), encoded by 537972.5.peg.608 and 537972.5.peg.739.
- Glycerol 3-phosphate + cis-hexadec-9-enoyl-[acyl-carrier protein] (n-C16:1) -> 1-hexadec-9-enoyl-sn-glycerol 3-phosphate + acyl carrier protein in the cytoplasm. glycerol-3-phosphate acyltransferase (C16:1) (EC 2.3.1.15), encoded by 537972.5.peg.608 and 537972.5.peg.739.
- Glycerol 3-phosphate + Octadecanoyl-ACP (n-C18:0ACP) -> 1-octadecanoyl-sn-glycerol 3-phosphate + acyl carrier protein in the cytoplasm. glycerol-3-phosphate acyltransferase (C18:0) (EC 2.3.1.15), encoded by 537972.5.peg.608 and 537972.5.peg.739.
- Glycerol 3-phosphate + cis-octadec-11-enoyl-[acyl-carrier protein] (n-C18:1) -> 1-octadec-11-enoyl-sn-glycerol 3-phosphate + acyl carrier protein in the cytoplasm. glycerol-3-phosphate acyltransferase (C18:1) (EC 2.3.1.15), encoded by 537972.5.peg.608 and 537972.5.peg.739.
- Glycerol 3-phosphate + NAD+ <-> Dihydroxyacetone phosphate + H+ + NADH in the cytoplasm. Glycerol-3-Phosphate Dehydrogenase (NAD) (EC 1.1.1.94), encoded by 537972.5.peg.814 and 537972.5.peg.815.
- Glycerol 3-phosphate + NADP+ -> Dihydroxyacetone phosphate + H+ + NADPH in the cytoplasm. glycerol-3-phosphate dehydrogenase (NADP) (EC 1.1.1.94), encoded by 537972.5.peg.814 and 537972.5.peg.815.
- 1,2-Dianteisoheptadecanoyl-sn-glycerol + ATP -> ADP + H+ + 1,2-dianteisoheptadecanoyl-sn-glycerol 3-phosphate (14-methyl-hexadecanoyl, anteiso-C17) in the cytoplasm. anteisoheptadecanoyl-Diacylglycerol kinase (EC 2.7.1.107), encoded by 537972.5.peg.1117.
- 1,2-Dianteisopentadecanoyl-sn-glycerol + ATP -> ADP + H+ + 1,2-dianteisopentadecanoyl-sn-glycerol 3-phosphate (12-methyl-tetradecanoyl, anteiso-C15) in the cytoplasm. anteisopentadecanoyl-Diacylglycerol kinase (EC 2.7.1.107), encoded by 537972.5.peg.1117.
- 1,2-Diisoheptadecanoyl-sn-glycerol + ATP -> ADP + H+ + 1,2-diisoheptadecanoyl-sn-glycerol 3-phosphate (15-methyl-hexadecanoyl, iso-C17) in the cytoplasm. isoheptadecanoyl-Diacylglycerol kinase (EC 2.7.1.107), encoded by 537972.5.peg.1117.
- 1,2-Diisohexadecanoyl-sn-glycerol + ATP -> ADP + H+ + 1,2-diisohexadecanoyl-sn-glycerol 3-phosphate (14-methyl-pentadecanoyl, iso-C16) in the cytoplasm. isohexadecanoyl-Diacylglycerol kinase (EC 2.7.1.107), encoded by 537972.5.peg.1117.
- 1,2-Diisopentadecanoyl-sn-glycerol + ATP -> ADP + H+ + 1,2-diisopentadecanoyl-sn-glycerol 3-phosphate (13-methyl-tetradecanoyl, iso-C15) in the cytoplasm. isopentadecanoyl-Diacylglycerol kinase (EC 2.7.1.107), encoded by 537972.5.peg.1117.
- 1,2-Diisotetradecanoyl-sn-glycerol + ATP -> ADP + H+ + 1,2-diisotetradecanoyl-sn-glycerol 3-phosphate (12-methyl-tridecanoyl, iso-C14) in the cytoplasm. isotetradecanoyl-Diacylglycerol kinase (EC 2.7.1.107), encoded by 537972.5.peg.1117.